Glyoxylate and dicarboxylate metabolism in Bacillus campisalis SA2 6
Subsystem of EMBL GEMs Bacillus campisalis SA2 6, a genome-scale metabolic model of Bacillus campisalis SA2 6. It holds 4 reactions and 8 genes.
The model file names no subsystems; reactions are grouped by the subsystem or pathway that their identifiers have in BiGG, VMH, KEGG or MetaCyc, so a group may be only a fragment of its pathway.

- Glycolate + O2 => Glyoxylate + Hydrogen peroxide in the cytosol. Glycolate oxidase (EC 1.1.3.15), encoded by WP_046521783.1 or (WP_046521782.1 and WP_046522310.1 and WP_084820154.1).
- Glyoxylate + H2O + Nicotinamide adenine dinucleotide => 2 H+ + Nicotinamide adenine dinucleotide - reduced + Oxalate in the cytosol. Glyoxylate oxidase, encoded by WP_046523938.1 or WP_046525502.1.
- Glyoxylate + L-Serine <=> Glycine + Hydroxypyruvate in the cytosol. Serine-glyoxilate aminotransferase (EC 2.6.1.45), encoded by WP_046526169.1.
- Glycine + H2O + O2 => Glyoxylate + Hydrogen peroxide + Ammonium in the cytosol. Glycine oxidase (EC 1.4.3.19, 1.4.3.3), encoded by WP_046524670.1.

Genes: WP_046523938.1, WP_046525502.1, WP_046521783.1, WP_046521782.1, WP_046522310.1, WP_084820154.1, WP_046524670.1, WP_046526169.1